# Phytohormone action > signalling peptides > CRP (cysteine-rich-peptide) category > GASA/GAST-peptide activity > GASA-precursor polypeptide

Organism: Zea mays
Source: MapMan bin assignment (MapMan store resource 537)

Genes assigned to this bin (9):
LOC100280954, LOC100281029, LOC100282736, LOC100284720, LOC100286041, LOC100501987, LOC103626488, LOC103630300, LOC103637975

Identifier: 11.10.2.1.1
Parent bin: Phytohormone action > signalling peptides > CRP (cysteine-rich-peptide) category > GASA/GAST-peptide activity
